Organism: Trichoderma harzianum CBS 226.95. Proteins placed by automatic annotation (unreviewed entries).

Sub-pathway: L-serine from 3-phospho-D-glycerate
Step 1 of 3: phosphoglycerate dehydrogenase (EC 1.1.1.95). Genes: M431DRAFT_81673 (A0A2T4AH60)
  (2R)-3-phosphoglycerate + NAD(+) = 3-phosphooxypyruvate + NADH + H(+) [RHEA:12641]
Step 1 of 3: phosphoglycerate dehydrogenase (EC 1.1.1.95); 2-oxoglutarate reductase (EC 1.1.1.399). Genes: M431DRAFT_149711 (A0A2T4A1U1)
  (2R)-3-phosphoglycerate + NAD(+) = 3-phosphooxypyruvate + NADH + H(+) [RHEA:12641]
  (R)-2-hydroxyglutarate + NAD(+) = 2-oxoglutarate + NADH + H(+) [RHEA:49612]
Step 2 of 3: phosphoserine transaminase (EC 2.6.1.52). Genes: M431DRAFT_82781 (A0A2T4AG57), M431DRAFT_78612 (A0A2T4ALG3)
  O-phospho-L-serine + 2-oxoglutarate = 3-phosphooxypyruvate + L-glutamate [RHEA:14329]
  4-(phosphooxy)-L-threonine + 2-oxoglutarate = (R)-3-hydroxy-2-oxo-4-phosphooxybutanoate + L-glutamate [RHEA:16573]

Not placed at a step:
Other members. Genes: M431DRAFT_95734 (A0A2T3ZZM4)

Pathway: L-serine biosynthesis (amino-acid biosynthesis) in Trichoderma harzianum CBS 226.95.
